A KEGG organism pathway
Organism: Acidianus manzaensis (Prokaryotes > Archaea > Thermoproteota > Acidianus)
Projected from a reference pathway through KEGG orthologs, so not all of it need apply to this organism.

[Reactions]
Glutathione => Cys-Gly + L-Glutamate. Glutathione + H2O <=> Cys-Gly + L-Glutamate (R00494, EC 3.4.19.13). Catalysed by gamma-glutamyltranspeptidase / glutathione hydrolase: B6F84_09470.
Cys-Gly => Glycine + L-Cysteine. Cys-Gly + H2O <=> L-Cysteine + Glycine (R00899, EC 3.4.11.2). Catalysed by aminopeptidase N: B6F84_01455.
Glutathione + L-Amino acid => (5-L-Glutamyl)-L-amino acid + Cys-Gly. Glutathione + L-Amino acid <=> Cys-Gly + (5-L-Glutamyl)-L-amino acid (R01262, EC 2.3.2.2). Catalysed by gamma-glutamyltranspeptidase / glutathione hydrolase: B6F84_09470.
R-S-Glutathione => R-S-Cysteinylglycine + L-Glutamate. R-S-Glutathione + H2O <=> R-S-Cysteinylglycine + L-Glutamate (R03916, EC 2.3.2.2). Catalysed by gamma-glutamyltranspeptidase / glutathione hydrolase: B6F84_09470.
R-S-Cysteinylglycine => S-Substituted L-cysteine + Glycine. R-S-Cysteinylglycine + H2O <=> S-Substituted L-cysteine + Glycine (R04951, EC 3.4.11.2). Catalysed by aminopeptidase N: B6F84_01455.
NADP+ => NADPH. Isocitrate + NADP+ <=> 2-Oxoglutarate + CO2 + NADPH + H+ (R00267, EC 1.1.1.42). Catalysed by isocitrate dehydrogenase: B6F84_02330.
Putrescine => Spermidine. S-Adenosylmethioninamine + Putrescine <=> 5'-Methylthioadenosine + Spermidine (R01920, EC 2.5.1.16). Catalysed by spermidine synthase: B6F84_07545.
Cadaverine => Aminopropylcadaverine. S-Adenosylmethioninamine + Cadaverine <=> 5'-Methylthioadenosine + Aminopropylcadaverine (R08359, EC 2.5.1.16). Catalysed by spermidine synthase: B6F84_07545.

Name of this pathway: Glutathione metabolism - Acidianus manzaensis
KEGG pathway aman00480
Class: Metabolism > Metabolism of other amino acids
